MapMan bin: Protein modification > phosphorylation > CMGC protein kinase superfamily > protein kinase (STN)
Species: Hordeum vulgare
Database: MapMan bin assignment (PLAZA 5.0)
Identifier: 18.4.3.8
Parent bin: Protein modification > phosphorylation > CMGC protein kinase superfamily

Genes assigned to this bin (2):
- Horvu_MOREX_1H01G445500
- Horvu_MOREX_1H01G506000
